Cytoskeleton organisation > microtubular network > microtubule dynamics
Spirodela polyrhiza, MapMan bin assignment (MapMan store resource 545)

Identifier: 20.1.5
Parent bin: Cytoskeleton organisation > microtubular network
Child terms with annotated genes: Cytoskeleton organisation > microtubular network > microtubule dynamics > microtubule (MT) plus-end-tracking (6); Cytoskeleton organisation > microtubular network > microtubule dynamics > microtubule-stabilizing factor (WDL) (4); Cytoskeleton organisation > microtubular network > microtubule dynamics > regulatory E3 ubiquitin ligase (MREL/JUL) (2); Cytoskeleton organisation > microtubular network > microtubule dynamics > regulatory protein (SPR2) of microtubule growth pause state (2); Cytoskeleton organisation > microtubular network > microtubule dynamics > cortical microtubule organisation (9)

Cytoskeleton organisation > microtubular network > microtubule dynamics > microtubule (MT) plus-end-tracking (6):
spipo2g0084500, spipo17g0040100, spipo22g0033200, spipo4g0022100, spipo24g0011100, spipo15g0001800

Cytoskeleton organisation > microtubular network > microtubule dynamics > microtubule-stabilizing factor (WDL) (4):
spipo2g0002400, spipo2g0052300, spipo7g0065100, spipo0g0089300

Cytoskeleton organisation > microtubular network > microtubule dynamics > regulatory E3 ubiquitin ligase (MREL/JUL) (2):
- spipo12g0057200
- spipo5g0004600

Cytoskeleton organisation > microtubular network > microtubule dynamics > regulatory protein (SPR2) of microtubule growth pause state (2):
- spipo0g0173200
- spipo7g0016600

Cytoskeleton organisation > microtubular network > microtubule dynamics > cortical microtubule organisation (9):
spipo7g0039300, spipo4g0115000, spipo3g0010000, spipo3g0104600, spipo0g0146800, spipo26g0018900, spipo13g0014500, spipo13g0010300, spipo14g0036300
